Organism: Paraburkholderia acidiphila. Proteins placed by automatic annotation (unreviewed entries).

Sub-pathway: 2-dehydro-3-deoxy-D-gluconate from pectin
Step 4 of 5: 5-dehydro-4-deoxy-D-glucuronate isomerase (EC 5.3.1.17). Genes: kduI (FAZ97_20610, A0A7Z2JBW7)
  5-dehydro-4-deoxy-D-glucuronate = 3-deoxy-D-glycero-2,5-hexodiulosonate [RHEA:23896]

Pathway: pectin degradation (glycan metabolism) in Paraburkholderia acidiphila.
